L-valine biosynthesis in Arachnia propionica

Class: Amino-acid biosynthesis. Proteins placed by automatic annotation (unreviewed entries).

Sub-pathway: L-valine from pyruvate
Step 1 of 4: acetolactate synthase (EC 2.2.1.6). Genes: ilvH (NCTC12967_01280, A0A3N4DJE5), ilvB1 (NCTC12967_01279, A0A3S4UC52)
  2 pyruvate + H(+) = (2S)-2-acetolactate + CO2 [RHEA:25249]
Step 2 of 4: ketol-acid reductoisomerase (NADP(+)) (EC 1.1.1.86); ketol-acid reductoisomerase [NAD(P)(+)] (EC 1.1.1.383). Genes: ilvC (NCTC12967_01281, A0A3S4ZFI5)
  (2R)-2,3-dihydroxy-3-methylbutanoate + NADP(+) = (2S)-2-acetolactate + NADPH + H(+) [RHEA:22068]
  (2R,3R)-2,3-dihydroxy-3-methylpentanoate + NADP(+) = (S)-2-ethyl-2-hydroxy-3-oxobutanoate + NADPH + H(+) [RHEA:13493]
Step 3 of 4: dihydroxy-acid dehydratase (EC 4.2.1.9). Genes: ilvD (NCTC12967_01898, A0A3S4UD35)
  (2R)-2,3-dihydroxy-3-methylbutanoate = 3-methyl-2-oxobutanoate + H2O [RHEA:24809]
  (2R,3R)-2,3-dihydroxy-3-methylpentanoate = (S)-3-methyl-2-oxopentanoate + H2O [RHEA:27694]
Step 4 of 4: branched-chain-amino-acid transaminase (EC 2.6.1.42). Genes: ilvE_1 (NCTC12967_02087, A0A448N063)
  L-leucine + 2-oxoglutarate = 4-methyl-2-oxopentanoate + L-glutamate [RHEA:18321]
  L-valine + 2-oxoglutarate = 3-methyl-2-oxobutanoate + L-glutamate [RHEA:24813]
  L-isoleucine + 2-oxoglutarate = (S)-3-methyl-2-oxopentanoate + L-glutamate [RHEA:24801]
Step 4 of 4: branched-chain-amino-acid transaminase (EC 2.6.1.42). Genes: ilvE_2 (NCTC12967_02996, A0A3S4Y0R4)
  L-valine + 2-oxoglutarate = 3-methyl-2-oxobutanoate + L-glutamate [RHEA:24813]
  L-leucine + 2-oxoglutarate = 4-methyl-2-oxopentanoate + L-glutamate [RHEA:18321]
  L-isoleucine + 2-oxoglutarate = (S)-3-methyl-2-oxopentanoate + L-glutamate [RHEA:24801]
